EMBL GEMs Flavobacterium subsaxonicum WB 4 1 42 DSM 21790: Galactose metabolism
Organism: Flavobacterium subsaxonicum WB 4 1 42 DSM 21790
3 reactions and 2 genes.
The model file names no subsystems; reactions are grouped by the subsystem or pathway that their identifiers have in BiGG, VMH, KEGG or MetaCyc, so a group may be only a fragment of its pathway.

reaction | equation | compartment | EC | gene rule | PMID
Raffinose galactohydrolase | H2O + Raffinose -> D-Galactose + Sucrose | cytosol | 3.2.1.22 | WP_026992378.1 | -
Beta-glucuronidase (tryptophanyl) | H2O + Tryptophanyl-beta-D-glucuronide -> D-Glucuronate + H+ + L-Tryptophan | cytosol | - | WP_026992016.1 | -
Glucuronosyltransferase (tryptophanyl) | L-Tryptophan + UDP-D-glucuronate <-> UDP + Tryptophanyl-beta-D-glucuronide | cytosol | - | - | -

Genes: WP_026992016.1, WP_026992378.1